A KEGG organism pathway
Organism: Pseudodesulfovibrio methanolicus (Prokaryotes > Bacteria > Thermodesulfobacteriota > Pseudodesulfovibrio)
Derived from the reference map by orthology, which does not show that the pathway is active here.
Only part of this genome's gene assignments is listed here.

## Reactions
- GDP-mannose => GDP-4-dehydro-6-deoxy-D-mannose. GDP-mannose <=> GDP-4-dehydro-6-deoxy-D-mannose + H2O (R00888, EC 4.2.1.47). Catalysed by GDPmannose 4,6-dehydratase: gmd (V8V93_03280).
- D-Fructose => D-Fructose 6-phosphate. ATP + D-Fructose <=> ADP + D-Fructose 6-phosphate (R00760, EC 2.7.1.4). Catalysed by fructokinase: V8V93_00875.
- D-Fructose 1,6-bisphosphate => D-Fructose 6-phosphate. D-Fructose 1,6-bisphosphate + H2O <=> D-Fructose 6-phosphate + Orthophosphate (R00762, EC 3.1.3.11). Catalysed by fructose-1,6-bisphosphatase II: glpX (V8V93_03595); fructose-1,6-bisphosphatase I: fbp (V8V93_10635).
- D-Fructose 1,6-bisphosphate <=> D-Glyceraldehyde 3-phosphate. D-Fructose 1,6-bisphosphate <=> Glycerone phosphate + D-Glyceraldehyde 3-phosphate (R01068, EC 4.1.2.13). Catalysed by fructose-bisphosphate aldolase / 2-amino-3,7-dideoxy-D-threo-hept-6-ulosonate synthase: V8V93_13880.
- D-Glyceraldehyde 3-phosphate <=> Glycerone phosphate (R01015, EC 5.3.1.1). Catalysed by triosephosphate isomerase (TIM): tpiA (V8V93_12075).
- D-Fructose 1-phosphate <=> Glycerone phosphate + D-Glyceraldehyde (R02568, EC 4.1.2.13). Catalysed by fructose-bisphosphate aldolase / 2-amino-3,7-dideoxy-D-threo-hept-6-ulosonate synthase: V8V93_13880.
- D-Mannose => D-Mannose 6-phosphate. Protein N(pi)-phospho-L-histidine + D-Mannose <=> Protein histidine + D-Mannose 6-phosphate (R02630, EC 2.7.1.191). Catalysed by mannose PTS system EIIA component: V8V93_12505.
- D-Allose 6-phosphate <=> D-Allulose 6-phosphate (R09030, EC 5.3.1.6). Catalysed by ribose 5-phosphate isomerase B: rpiB (V8V93_03585).

The pathway described above: Fructose and mannose metabolism - Pseudodesulfovibrio methanolicus
KEGG pathway pmen00051
Class: Metabolism > Carbohydrate metabolism
